A KEGG organism pathway
Organism: Diuraphis noxia (Russian wheat aphid) (Eukaryotes > Animals > Insects > other Insecta)
Genes are placed on KEGG's reference pathway by orthology. The organism may not use every step.

Reactions:
[Protein]-L-serine + UDP-N-acetyl-D-galactosamine => Tn antigen. UDP-N-acetyl-D-galactosamine + [Protein]-L-serine <=> UDP + Tn antigen (R05907, EC 2.4.1.41). Catalysed by polypeptide N-acetylgalactosaminyltransferase: Pgant7 (107163943), Pgant9 (107167795), Pgant5 (107168812), 107168813, Pgant2 (107168931), 107169977, 107170455.
Tn antigen => Thomsen-Friedenreich antigen. UDP-D-galactose + Tn antigen <=> UDP + Thomsen-Friedenreich antigen (R05908, EC 2.4.1.122). Catalysed by glycoprotein-N-acetylgalactosamine 3-beta-galactosyltransferase: 107167669; C1GALT1-specific chaperone 1: 107170403.

The pathway described above: Mucin type O-glycan biosynthesis - Diuraphis noxia (Russian wheat aphid)
KEGG pathway dnx00512
Class: Metabolism > Glycan biosynthesis and metabolism

O-glycans are a class of glycans that modify serine or threonine residues of proteins. Biosynthesis of O-glycans starts from the transfer of N-acetylgalactosamine (GalNAc) to serine or threonine. The first GalNAc may be extended with sugars including galactose, N-acetylglucosamine, fucose, or sialic acid, but not mannose, glucose, or xylose. Depending on the sugars added, there are four common O-glycan core structures, cores 1 through 4, and an additional four, cores 5 though 8. Mucins are highly O-glycosylated glycoproteins ubiquitous in mucous secretions on cell surfaces and in body fluids. Mucin O-glycans can be branched, and many sugars or groups of sugars are antigenic. Important modifications of mucin O-glycans include O-acetylation of sialic acid and O-sulfation of galactose and N-acetylglucosamine.
